Reactions with no subsystem in Fistulifera solaris (part 2 of 9)
Subsystem of 16bestgem Fistulifera solaris, a genome-scale metabolic model of Fistulifera solaris. It holds 1078 reactions and 4192 genes.

reaction | equation | compartment | EC | gene rule | PMID
DNA ligase 1 | a 5'-phospho-[DNA] + a [DNA]-3'-hydroxyl + NAD+ => a deoxyribonucleic acid + AMP + β-nicotinamide D-ribonucleotide + H+ | cytosol | - | (FisN_12Lu009 and FisN_UnNu075) or (FisN_13Hh021 and FisN_13Lh021) or (FisN_10Hh132 and FisN_10Lh132) or (FisN_3Hu337) or (FisN_12Hu193) or (FisN_11Hh258 and FisN_11Lh258) or (FisN_10Hh115 and FisN_10Lh115) or (FisN_23Hh028 and FisN_18Lh300 and FisN_18Hh300 and FisN_23Lh028 and FisN_15Lh266 and FisN_15Hh266) or (FisN_5Lh409 and FisN_5Hh409) | -
DNA ligase 1 | a [DNA]-3'-hydroxyl + a 5'-phospho-[DNA] + ADP => a deoxyribonucleic acid + AMP + phosphate | cytosol | - | (FisN_13Hh021 and FisN_13Lh021) or (FisN_12Lu009 and FisN_UnNu075) or (FisN_12Hu193) or (FisN_23Hh028 and FisN_18Lh300 and FisN_18Hh300 and FisN_23Lh028 and FisN_15Lh266 and FisN_15Hh266) or (FisN_5Lh409 and FisN_5Hh409) or (FisN_3Hu337) | -
DNA ligase 1 | a [DNA]-3'-hydroxyl + a 5'-phospho-[DNA] + GTP => a deoxyribonucleic acid + GMP + diphosphate | cytosol | - | (FisN_13Hh021 and FisN_13Lh021) or (FisN_5Lh409 and FisN_5Hh409) or (FisN_12Lu009 and FisN_UnNu075) or (FisN_3Hu337) or (FisN_12Hu193) or (FisN_23Hh028 and FisN_18Lh300 and FisN_18Hh300 and FisN_23Lh028 and FisN_15Lh266 and FisN_15Hh266) | -
5,6-Dihydrouracil:NAD+ oxidoreductase | 5,6-dihydrouracil + NAD+ <=> uracil + NADH + H+ | cytosol | - | (FisN_25Hh028 and FisN_25Lh028) or (FisN_15Lh259 and FisN_15Hh259) | -
alkylated DNA repair protein alkB homolog 1 | 1-methyl-dAMP + 2-oxoglutarate + dioxygen => dAMP + formaldehyde + succinate + CO2 | cytosol | - | (FisN_4Hh404 and FisN_4Lh404) or (FisN_6Hu381 and FisN_27Hh034 and FisN_27Lh034) or (FisN_11Hh011 and FisN_11Lh011) or (FisN_2Lh597 and FisN_2Hh597) or (FisN_12Lh208 and FisN_12Hh208) or (FisN_10Lh244) or (FisN_10Hh244) or (FisN_1Hh233) or (FisN_1Lh233) or (FisN_12Lh018) or (FisN_12Hh018) | -
mRNA N1-methyladenine demethylase | an N1-methyladenine in RNA + 2-oxoglutarate + dioxygen => an adenine in RNA + CO2 + formaldehyde + succinate | cytosol | - | FisN_2Lh597 and FisN_2Hh597 | -
mRNA N1-methyladenine demethylase | an N3-methylcytosine in RNA + 2-oxoglutarate + dioxygen => a cytosine in RNA + CO2 + formaldehyde + succinate + H+ | cytosol | - | FisN_2Lh597 and FisN_2Hh597 | -
kynurenine---oxoglutarate transaminase / cysteine-S-conjugate beta-lyase / glutamine---phenylpyruvate transaminase | L-kynurenine + 2-oxoglutarate => kynurenate + L-glutamate + H2O + H+ | cytosol | - | (FisN_1Lh722 and FisN_1Hh722) or (FisN_34Lh035 and FisN_34Hh035) | -
L-glutamate:tRNAGlx ligase (AMP-forming) | L-glutamate + a tRNAGlx + ATP => an L-glutamyl-[tRNAGlx] + diphosphate + AMP | cytosol | - | FisN_17Lh103 and FisN_17Hh103 | -
glutamate--cysteine ligase catalytic subunit | L-glutamate + L-alanine + ATP => γ-L-glutamyl-D-alanine + ADP + phosphate + H+ | cytosol | - | FisN_6Lh019 and FisN_6Hh019 | -
glutathione synthase | glycine + γ-L-glutamyl-D-alanine + ATP => norophthalmate + ADP + phosphate + H+ | cytosol | - | (FisN_12Hh210 and FisN_12Lh210) or (FisN_21Lh269 and FisN_21Hh269) or (FisN_21Hu074) | -
RXN-20716 | a (6S)-5-formyltetrahydrofolate + L-glutamate => N-formyl-L-glutamate + a tetrahydrofolate + H+ | cytosol | - | FisN_7Lh021 and FisN_7Hh021 | -
10-formyltetrahydrofolate:NADP+ oxidoreductase | an N10-formyltetrahydrofolate + H2O + NADP+ <=> a tetrahydrofolate + CO2 + NADPH + H+ | cytosol | - | FisN_29Hh086 and FisN_29Lh086 | -
dihydrofolate synthase / folylpolyglutamate synthase | a (6S)-5-formyltetrahydrofolate + ATP + L-glutamate => a (6S)-5-formyltetrahydrofolate + ADP + phosphate | cytosol | - | (FisN_14Lh024 and FisN_14Hh024) or (FisN_21Lh135 and FisN_21Hh135) or (FisN_25Hh198 and FisN_25Lh198) or (FisN_12Hh210 and FisN_12Lh210) or (FisN_12Hh291 and FisN_12Lh291) | -
kynurenine---oxoglutarate transaminase / cysteine-S-conjugate beta-lyase / glutamine---phenylpyruvate transaminase | 2-oxoglutarate + 3-hydroxy-L-kynurenine => xanthurenate + L-glutamate + H2O | cytosol | - | (FisN_1Lh722 and FisN_1Hh722) or (FisN_34Lh035 and FisN_34Hh035) | -
RXN0-7090 | a [50S ribosomal subunit protein L16]-L-arginine81 + 2-oxoglutarate + dioxygen => a [50S ribosomal subunit protein L16]-(3R)-3-hydroxy-L-arginine81 + succinate + CO2 | cytosol | - | FisN_20Lh192 and FisN_20Hh192 | -
alkylated DNA repair protein alkB homolog 1 | 1-methyl-dATP + 2-oxoglutarate + dioxygen => dATP + formaldehyde + succinate + CO2 | cytosol | - | (FisN_2Lh597 and FisN_2Hh597) or (FisN_4Hh404 and FisN_4Lh404) or (FisN_11Hh011 and FisN_11Lh011) or (FisN_12Lh208 and FisN_12Hh208) or (FisN_6Hu381 and FisN_27Hh034 and FisN_27Lh034) or (FisN_10Hh244) or (FisN_10Lh244) or (FisN_1Hh233) or (FisN_1Lh233) or (FisN_12Lh018) or (FisN_12Hh018) | -
apyrase | dATP + 2 H2O => 2 phosphate + 2 H+ + dAMP | cytosol | - | (FisN_5Lh008 and FisN_5Hh008) or (FisN_5Lh327 and FisN_7Hh001 and FisN_5Hh327 and FisN_7Lh001) or (FisN_30Hh003 and FisN_30Lh003) | -
RXN-14290 | dATP + 2 hydroxyl radical => 2-hydroxy-dATP + H2O | cytosol | - | - | -
(2'-deoxy) ribonucleoside 5'-triphosphate pyrophosphohydrolase | 2-hydroxy-dATP + H2O => 2-hydroxy-dAMP + diphosphate + H+ | cytosol | - | FisN_12Lh346 and FisN_12Hh346 | -
alkylated DNA repair protein alkB homolog 1 | N1-methyladenine + dioxygen + 2-oxoglutarate => adenine + CO2 + formaldehyde + succinate | cytosol | - | (FisN_2Lh597 and FisN_2Hh597) or (FisN_11Hh011 and FisN_11Lh011) or (FisN_4Hh404 and FisN_4Lh404) or (FisN_12Lh208 and FisN_12Hh208) or (FisN_6Hu381 and FisN_27Hh034 and FisN_27Lh034) or (FisN_10Hh244) or (FisN_10Lh244) or (FisN_1Hh233) or (FisN_1Lh233) or (FisN_12Lh018) or (FisN_12Hh018) | -
RXN-15139 | adenine + 2 hydroxyl radical => isoguanine + H2O | cytosol | - | - | -
alkylated DNA repair protein alkB homolog 1 | an N1-ethyladenine in DNA + 2-oxoglutarate + dioxygen => an adenine in DNA + acetaldehyde + succinate + CO2 | cytosol | - | (FisN_2Lh597 and FisN_2Hh597) or (FisN_4Hh404 and FisN_4Lh404) or (FisN_11Hh011 and FisN_11Lh011) or (FisN_12Lh208 and FisN_12Hh208) or (FisN_6Hu381 and FisN_27Hh034 and FisN_27Lh034) or (FisN_10Hh244) or (FisN_10Lh244) or (FisN_1Hh233) or (FisN_1Lh233) or (FisN_12Lh018) or (FisN_12Hh018) | -
ethanolamine-phosphate phospho-lyase | H2O + O-phosphoethanolamine <=> ammonium + phosphate + acetaldehyde | cytosol | - | (FisN_19Hh321 and FisN_19Lh321) or (FisN_13Hh057 and FisN_13Lh057) | -
threonine aldolase | L-allo-threonine <=> glycine + acetaldehyde | cytosol | - | (FisN_8Lh085 and FisN_8Hh085) or (FisN_13Hh253 and FisN_13Lh253) | -
threonine aldolase | 4-hydroxy-L-threonine <=> glycine + glycolaldehyde | cytosol | - | (FisN_8Lh085 and FisN_8Hh085) or (FisN_13Hh253 and FisN_13Lh253) | -
Thymine,2-oxoglutarate:oxygen oxidoreductase (7-hydroxylating) | thymine + 2-oxoglutarate + dioxygen => 5-hydroxymethyluracil + succinate + CO2 | cytosol | - | FisN_12Lh095 and FisN_12Hh095 | -
RXN-22604 | (R)-lactate + H+ <=> (R)-lactic acid | cytosol | - | - | -
LacR | (R)-lactic acid <=> (S)-lactic acid | cytosol | - | - | -
CBOR | β-D-cellobiose + an oxidized electron carrier <=> a reduced two electron carrier + cellobiono-1,5-lactone | cytosol | - | (FisN_2Lh533 and FisN_2Hh533) or (FisN_23Lh231 and FisN_23Hh231) | -
ammonia:(acceptor) oxidoreductase | H+ + a reduced two electron carrier + hydroxylamine => ammonium + H2O + an oxidized electron carrier | cytosol | - | FisN_20Hh173 and FisN_20Lh173 | -
NADPH dehydrogenase | NADPH + an oxidized electron carrier + H+ <=> NADP+ + a reduced two electron carrier | cytosol | - | (FisN_3Lh089 and FisN_3Hh089) or (FisN_18Lh213 and FisN_18Hh213) or (FisN_1Lh533 and FisN_1Hh533 and FisN_2Hh446 and FisN_2Lh446) or (FisN_18Hh043 and FisN_18Lh043 and FisN_19Lh240 and FisN_19Hh240 and FisN_20Hh013 and FisN_20Lh013) or (FisN_19Hh240 and FisN_19Lh240) or (FisN_2Hh446 and FisN_2Lh446) | -
RXN-14428 | a reduced two electron carrier + S-(hercyn-2-yl)-L-cysteine S-oxide => ergothioneine + pyruvate + ammonium + an oxidized electron carrier | cytosol | - | FisN_3Hh004 and FisN_11Hh151 and FisN_3Hu005 and FisN_24Lh239 and FisN_3Hh064 and FisN_24Hh239 and FisN_11Hu038 and FisN_11Lh151 and FisN_3Lh004 and FisN_3Lh045 and FisN_11Lu039 and FisN_31Lh027 and FisN_3Lh064 and FisN_31Hh027 and FisN_3Hh045 | -
15-cis-phytoene:acceptor oxidoreductase (3,4-didehydrolycopene-forming) | 15-cis-phytoene + 5 an oxidized electron carrier => all-trans-3,4-didehydrolycopene + 5 a reduced two electron carrier | cytosol | - | FisN_32Lh044 and FisN_32Hh044 | -
tRNA-uridine 2-sulfurtransferase | a uridine34 in tRNA + a [protein]-S-sulfanyl-L-cysteine + ATP + a reduced two electron carrier => a 2-thiouridine34 in tRNA + a [protein]-L-cysteine + AMP + diphosphate + an oxidized electron carrier + H+ | cytosol | - | (FisN_24Lh037 and FisN_24Hh037) or (FisN_25Lh140 and FisN_25Hh140) | -
D-arginine dehydrogenase | D-arginine + H2O + an oxidized electron carrier => 5-guanidino-2-oxopentanoate + ammonium + a reduced two electron carrier | cytosol | - | FisN_7Hh275 and FisN_7Lh275 | -
cysteine desulfurase | L-cysteine + a carboxy-adenylated-[ThiS sulfur-carrier protein] + a reduced two electron carrier => L-alanine + a thiocarboxylated-[ThiS sulfur-carrier protein] + AMP + an oxidized electron carrier + 2 H+ | cytosol | - | (FisN_4Hh408 and FisN_4Lh408) or (FisN_33Lh020 and FisN_33Hh020) or (FisN_26Lh019 and FisN_26Hh019) or (FisN_9Hh252 and FisN_9Lh252) | -
L-alanine-alpha-keto acid aminotransferase | L-alanine + a 2-oxo carboxylate <=> pyruvate + an L-amino acid | cytosol | - | FisN_3Hh087 and FisN_3Lh087 | -
pyruvate-ferredoxin/flavodoxin oxidoreductase | pyruvate + coenzyme A + an oxidized flavodoxin + H+ <=> acetyl-CoA + CO2 + a reduced flavodoxin | cytosol | - | (FisN_11Lh327) or (FisN_11Hh327) | -
arylamine N-acetyltransferase | an N-hydroxy-arylamine + acetyl-CoA => an N-acetoxyarylamine + coenzyme A | cytosol | - | (FisN_4Lh429) or (FisN_6Hh207) or (FisN_4Hh429) or (FisN_6Lh207) | -
ribosomal-protein-alanine N-acetyltransferase | acetyl-CoA + an N-terminal L-alanyl-[S18 protein of 30S ribosome] => an N-terminal N-acetyl-L-alanyl-[S18 protein of 30S ribosome] + coenzyme A + H+ | cytosol | - | (FisN_28Hh006) or (FisN_28Lh006) | -
Acetyl-CoA:N-acetylneuraminate 7-O-acetyltransferase | N-acetylneuraminate + acetyl-CoA => N-acetyl-7-O-acetylneuraminate + coenzyme A | cytosol | - | (FisN_18Hh211 and FisN_18Lh211) or (FisN_33Lh029 and FisN_33Hh029) | -
Acetyl-CoA hydrolase | H2O + acetyl-CoA => H+ + acetate + coenzyme A | cytosol | - | FisN_15Hh039 and FisN_15Lh039 | -
RXN-22319 | acetic acid <=> H+ + acetate | cytosol | - | - | -
arylamine N-acetyltransferase | an arylamine + acetyl-CoA => an N-acetylarylamine + coenzyme A | cytosol | - | (FisN_4Lh429) or (FisN_6Hh207) or (FisN_4Hh429) or (FisN_6Lh207) | -
Acetyl-CoA:L-aspartate N-acetyltransferase | L-aspartate + acetyl-CoA => N-acetyl-L-aspartate + coenzyme A + H+ | cytosol | - | FisN_1Hh568 and FisN_1Lh568 | -
aspartoacylase | N-acetyl-L-aspartate + H2O => L-aspartate + acetate | cytosol | - | FisN_17Hh283 and FisN_17Lh283 | -
carnitine O-acetyltransferase | acetyl-CoA + L-carnitine <=> O-acetyl-L-carnitine + coenzyme A | cytosol | - | (FisN_36Hh036 and FisN_36Lh036) or (FisN_7Hh265 and FisN_7Lh265) | -
diamine N-acetyltransferase | acetyl-CoA + an aliphatic α,ω-diamine => N-acetyl-diamine + coenzyme A + H+ | cytosol | - | FisN_1Hh420 and FisN_1Lh420 | -
pyruvate dehydrogenase E2 component | acetyl-CoA + dihydrolipoamide => coenzyme A + S-acetyldihydrolipoamide | cytosol | - | (FisN_22Hh145 and FisN_22Lh145) or (FisN_3Lh038 and FisN_3Hh038) or (FisN_13Lh049 and FisN_13Hh049) or (FisN_12Lh029 and FisN_12Hh029) or (FisN_25Hh142 and FisN_25Lh142) or (FisN_2Lh226 and FisN_2Hh226) or (FisN_3Lh095 and FisN_3Hh095) | -
histone acetyltransferase MYST1 | acetyl-CoA + a [histone]-L-lysine => a [histone]-N6-acetyl-L-lysine + coenzyme A + H+ | cytosol | - | (FisN_20Hh242 and FisN_1Lh528 and FisN_20Lh242 and FisN_22Hh156 and FisN_22Lh156 and FisN_1Hh528) or (FisN_3Lh410 and FisN_3Hh410) or (FisN_5Hh151 and FisN_5Lh151) or (FisN_4Lh569 and FisN_4Hh569) or (FisN_12Hh303 and FisN_12Lh303) or (FisN_6Lh422 and FisN_6Hh422) or (FisN_13Lh077 and FisN_13Hh077) or (FisN_10Hh182 and FisN_10Lh182) or (FisN_3Lh257 and FisN_3Hh257) or (FisN_35Lh005) or (FisN_4Hh160 and FisN_4Lh160) or (FisN_14Hh259 and FisN_14Lh259) or (FisN_9Hh337 and FisN_9Lh337) or (FisN_1Lh528 and FisN_1Hh528) or (FisN_9Lh380 and FisN_9Hh380) or (FisN_31Lh004 and FisN_31Hh004) or (FisN_5Lh124 and FisN_5Hh124) or (FisN_20Hh242 and FisN_20Lh242 and FisN_22Lh156 and FisN_22Hh156) or (FisN_11Hh054 and FisN_11Lh054) or (FisN_20Hu215) or (FisN_20Lh154 and FisN_20Hh154) or (FisN_24Lh202) or (FisN_15Lh321 and FisN_15Hh321) or (FisN_7Hh013 and FisN_7Lh013) or (FisN_15Hh314 and FisN_15Lh314) or (FisN_22Hh182 and FisN_22Lh182) | -
histone deacetylase 6 | a [histone]-N6-acetyl-L-lysine + H2O => a [histone]-L-lysine + acetate | cytosol | - | (FisN_UnNu016 and FisN_4Lu511) or (FisN_24Hh113 and FisN_24Lh113) or (FisN_1Hh049 and FisN_1Lh049) or (FisN_9Lh093 and FisN_9Hh093) or (FisN_9Hh119 and FisN_9Lh119) or (FisN_22Lh126 and FisN_26Hh156 and FisN_26Lh156 and FisN_22Hh126) or (FisN_35Lh046 and FisN_35Hh046) or (FisN_19Hh142 and FisN_19Lh142) or (FisN_11Lh135 and FisN_11Hh135) or (FisN_3Lh180 and FisN_3Hh180) or (FisN_6Hh354 and FisN_6Lh354) or (FisN_37Lh001 and FisN_37Hh001) or (FisN_22Lh126 and FisN_22Hh126) or (FisN_5Lh340 and FisN_5Hh340) or (FisN_1Lh326 and FisN_1Hh326) or (FisN_3Hh230 and FisN_3Lh230) or (FisN_6Hh366 and FisN_6Lh366) or (FisN_26Hh156 and FisN_26Lh156) or (FisN_25Lh134 and FisN_25Hh134) | -
arylamine N-acetyltransferase | 3-amino-4-hydroxybenzoate + acetyl-CoA => 3-acetylamino-4-hydroxybenzoate + coenzyme A | cytosol | - | (FisN_4Lh429) or (FisN_6Hh207) or (FisN_4Hh429) or (FisN_6Lh207) | -
arylamine N-acetyltransferase | 3-amino-4-hydroxybenzaldehyde + acetyl-CoA => H+ + 3-acetylamino-4-hydroxybenzaldehyde + coenzyme A | cytosol | - | (FisN_4Lh429) or (FisN_6Hh207) or (FisN_4Hh429) or (FisN_6Lh207) | -
RXN-17865 | acetyl-CoA + an N-terminal-L-seryl-[histone H2A] => an N-terminal Nα-acetyl-L-seryl-[histone H2A] + coenzyme A + H+ | cytosol | - | FisN_5Hh151 and FisN_5Lh151 | -
RXN-17866 | acetyl-CoA + an N-terminal-L-seryl-[histone H4] => an N-terminal Nα-acetyl-L-seryl-[histone H4] + coenzyme A + H+ | cytosol | - | FisN_5Hh151 and FisN_5Lh151 | -
RXN-17867 | acetyl-CoA + an N-terminal L-methionyl-L-lysyl-[protein] => an N-terminal Nα-acetyl-L-methionyl-L-lysyl-[protein] + coenzyme A + H+ | cytosol | - | FisN_14Hh259 and FisN_14Lh259 | -
RXN-17868 | acetyl-CoA + an N-terminal-L-methionyl-L-valyl-[protein] => an N-terminal Nα-acetyl-L-methionyl-L-valyl-[protein] + coenzyme A + H+ | cytosol | - | FisN_14Hh259 and FisN_14Lh259 | -
RXN-17869 | acetyl-CoA + an N-terminal-L-methionyl-L-alanyl-[protein] => an N-terminal-Nα-acetyl-L-methionyl-L-alanyl-[protein] + coenzyme A + H+ | cytosol | - | FisN_14Hh259 and FisN_14Lh259 | -
RXN-17870 | acetyl-CoA + an N-terminal-L-methionyl-L-seryl-[protein] => an N-terminal Nα-acetyl-L-methionyl-L-seryl-[protein] + coenzyme A + H+ | cytosol | - | FisN_14Hh259 and FisN_14Lh259 | -
RXN-17871 | acetyl-CoA + an N-terminal-L-methionyl-L-threonyl-[protein] => an N-terminal Nα-acetyl-L-methionyl-L-threonyl-[protein] + coenzyme A + H+ | cytosol | - | FisN_14Hh259 and FisN_14Lh259 | -
RXN-17872 | acetyl-CoA + an N-terminal L-methionyl-[transmembrane protein] => an N-terminal Nα-acetyl-L-methionyl-[transmembrane protein] + coenzyme A + H+ | cytosol | - | (FisN_4Hh160 and FisN_4Lh160) or (FisN_11Hh300 and FisN_11Lh300) or (FisN_18Lh150 and FisN_18Hh150) | -
ribosomal-protein-alanine N-acetyltransferase | an N-terminal L-alanyl-[S5 protein of 30S ribosome] + acetyl-CoA => an N-terminal N-acetyl-L-alanyl-[S5 protein of 30S ribosome] + coenzyme A + H+ | cytosol | - | (FisN_28Hh006) or (FisN_28Lh006) | -
RXN-19733 | felinine + acetyl-CoA => H+ + N-acetylfelinine + coenzyme A | cytosol | - | FisN_1Hh568 and FisN_1Lh568 | -
Acetyl-CoA:N-acetylneuraminate 9-O-acetyltransferase | N-acetylneuraminate + acetyl-CoA => N-acetyl-9-O-acetylneuraminate + coenzyme A | cytosol | - | (FisN_33Lh029 and FisN_33Hh029) or (FisN_18Hh211 and FisN_18Lh211) | -
spermidine N8-acetyltransferase | acetyl-CoA + spermidine => N8-acetylspermidine + H+ + coenzyme A | cytosol | - | FisN_1Hh420 and FisN_1Lh420 | -
ferredoxin/flavodoxin---NADP+ reductase | a reduced flavodoxin + NADP+ <=> an oxidized flavodoxin + NADPH + H+ | cytosol | - | (FisN_1Lh518) or (FisN_1Hh518) | -
molybdenum cofactor sulfurtransferase | MoO2-molybdopterin cofactor + L-cysteine + a reduced two electron carrier => Mo(O)(S)-molybdopterin cofactor + L-alanine + H2O + an oxidized electron carrier | cytosol | - | FisN_22Hh019 and FisN_22Lh019 | -
putative selenate reductase molybdopterin-binding subunit | selenate + a reduced two electron carrier => selenite + H2O + an oxidized electron carrier | cytosol | - | (FisN_UnNu054 and FisN_UnNu042) or (FisN_16Lh007) | -
tRNA-2-methylthio-N6-dimethylallyladenosine synthase | 2 S-adenosyl-L-methionine + N6-(3-methylbut-2-en-1-yl)-adenosine37 in tRNA + a sulfurated + a reduced two electron carrier => S-adenosyl-L-homocysteine + an unsulfurated + 5'-deoxyadenosine + L-methionine + an oxidized electron carrier + 2 H+ + 2-(methylsulfanyl)-N6-prenyladenosine37 in tRNA | cytosol | - | FisN_7Lh131 and FisN_7Hh131 | -
RXN-14554 | palmitoyl-CoA + a [protein]-L-cysteine => a [protein]-S-palmitoyl-L-cysteine + coenzyme A | cytosol | - | (FisN_25Lh188 and FisN_25Hh188) or (FisN_3Lh003 and FisN_3Hh003) or (FisN_18Lh024 and FisN_18Hh024) or (FisN_19Hh203 and FisN_19Lh203) or (FisN_3Lh571 and FisN_3Hh571 and FisN_31Hh005 and FisN_13Hh346 and FisN_6Lh417 and FisN_25Lh083 and FisN_14Hh291 and FisN_6Hh417 and FisN_24Hu102 and FisN_33Hh006 and FisN_33Lh006 and FisN_31Lh005 and FisN_8Lh219 and FisN_13Hh246 and FisN_6Lh415 and FisN_4Lh491 and FisN_14Lh291 and FisN_4Hh491 and FisN_25Hh083 and FisN_17Hh109 and FisN_14Hu299 and FisN_6Hh415 and FisN_17Lh109 and FisN_8Hh219 and FisN_13Lh246 and FisN_13Lh346) or (FisN_13Hh124 and FisN_13Lh124) or (FisN_19Hh185 and FisN_19Lh185 and FisN_15Hh029 and FisN_15Lh029 and FisN_8Lh337 and FisN_8Hh337) or (FisN_18Hh106 and FisN_18Lh106) or (FisN_36Hh048 and FisN_36Lh048) or (FisN_8Lh005 and FisN_8Hh005 and FisN_7Lh246 and FisN_7Hh246) | -
RXN-17633 | methylglyoxal + a [protein]-L-cysteine => an S-(1-hydroxy-2-oxopropyl)-[protein]-L-cysteine | cytosol | - | - | -
RXN-17634 | an S-(1-hydroxy-2-oxopropyl)-[protein]-L-cysteine + H2O => a [protein]-L-cysteine + (R)-lactate + H+ | cytosol | - | (FisN_1Hh130 and FisN_1Lh130) or (FisN_2HuN24) | -
NADH:nitrate oxidoreductase | nitrate + NAD(P)H + H+ => nitrite + H2O + NAD(P)+ | cytosol | - | FisN_6Hh194 and FisN_6Lh194 | -
3beta-hydroxy-4beta-methyl-5alpha-cholest-7-ene-4alpha- | 3β-hydroxy-4β-methyl-5α-cholest-7-ene-4α-carboxylate + NAD(P)+ => 4α-methyl-5α-cholest-7-en-3-one + CO2 + NAD(P)H | cytosol | - | FisN_24Lh223 and FisN_24Hh223 | -
NADH dehydrogenase (Menaquinone 7 & cpd00418 proton) | an electron-transfer quinone + NAD(P)H + H+ => an electron-transfer quinol + NAD(P)+ | cytosol | - | (FisN_3Hh395 and FisN_3Lh395) or (FisN_7Hh288 and FisN_7Lh288) or (FisN_9Hu162 and FisN_16Lh200 and FisN_16Hh200) or (FisN_20Hh111 and FisN_20Lh111) | -
ubiquinol-cytochrome c reductase iron-sulfur subunit | an electron-transfer quinol [cytosol] + 2 an oxidized c-type cytochrome [extracellular] => an electron-transfer quinone [cytosol] + 2 H+ [cytosol] + 2 a reduced c-type cytochrome [extracellular] | several | - | (FisN_15Lh285 and FisN_15Hh285) or (FisN_8Lh070 and FisN_8Hh070) or (FisN_9Hh203 and FisN_9Lh203) or (FisN_5Lh419 and FisN_5Hh419) or (FisN_12Hh155 and FisN_12Lh155) | -
DPNH diaphorase | an electron-transfer quinone + NADH + H+ => an electron-transfer quinol + NAD+ | cytosol | - | (FisN_18Hh043 and FisN_18Lh043 and FisN_19Lh240 and FisN_19Hh240 and FisN_20Hh013 and FisN_20Lh013) or (FisN_40Hh005 and FisN_40Lh005) or (FisN_20Hh013 and FisN_20Lh013) or (FisN_18Lh043 and FisN_18Hh043) or (FisN_19Hh240 and FisN_19Lh240) or (FisN_24Lh105 and FisN_24Hh105) | -
D-glucose:(acceptor) 1-oxidoreductase | an electron-transfer quinone [cytosol] + 2 H+ [cytosol] + D-glucopyranose [extracellular] => an electron-transfer quinol [cytosol] + D-glucono-1,5-lactone [extracellular] + 2 H+ [extracellular] | several | - | FisN_9Hh057 and FisN_3Hu590 and FisN_9Lh057 | -
D-amino-acid dehydrogenase | an electron-transfer quinone + H2O + a D-amino acid => an electron-transfer quinol + a 2-oxo carboxylate + ammonium | cytosol | - | FisN_7Hh275 and FisN_7Lh275 | -
ornithine--oxo-acid transaminase | L-ornithine + a 2-oxo carboxylate <=> a proteinogenic amino acid + L-glutamate-5-semialdehyde | cytosol | - | (FisN_UnNu107 and FisN_5Hu271) or (FisN_19Hh321 and FisN_19Lh321) | -
RXN-13927 | a (2S)-2-hydroxycarboxylate + NAD+ <=> a 2-oxo carboxylate + NADH + H+ | cytosol | - | FisN_8Lh356 and FisN_8Hh356 | -
zeta-carotene desaturase | 9,9'-di-cis-ζ-carotene + 2 an electron-transfer quinone => prolycopene + 2 an electron-transfer quinol | cytosol | - | (FisN_3Lh177 and FisN_3Hh177) or (FisN_2Hh557 and FisN_2Lh557) | -
zeta-carotene desaturase | all-trans neurosporene + an electron-transfer quinone => all-trans-lycopene + an electron-transfer quinol | cytosol | - | (FisN_3Lh177 and FisN_3Hh177) or (FisN_2Hh557 and FisN_2Lh557) | -
zeta-carotene desaturase | β-zeacarotene + an electron-transfer quinone => γ-carotene + an electron-transfer quinol | cytosol | - | (FisN_3Lh177 and FisN_3Hh177) or (FisN_2Hh557 and FisN_2Lh557) | -
NADPH Quinone Reductase (Ubiquinone-8) | an electron-transfer quinone + NADPH + H+ => an electron-transfer quinol + NADP+ | cytosol | - | FisN_9Hu162 and FisN_16Lh200 and FisN_16Hh200 | -
choline dehydrogenase | an electron-transfer quinone + choline => an electron-transfer quinol + betaine aldehyde | cytosol | - | (FisN_9Hh057 and FisN_3Hu590 and FisN_9Lh057) or (FisN_23Lh231 and FisN_23Hh231) | -
glucose-6-phosphate 1-dehydrogenase | D-glucopyranose 6-phosphate + NAD(P)+ => 6-phospho D-glucono-1,5-lactone + NAD(P)H + H+ | cytosol | - | (FisN_12Hh339 and FisN_12Lh339) or (FisN_6Lh208 and FisN_6Hh208 and FisN_13Lh107 and FisN_13Hh107) or (FisN_1Lh719 and FisN_1Hh719) or (FisN_26Lu131) | -
nitric oxide, NAD(P)H2:oxygen oxidoreductase | 2 nitric oxide + 2 dioxygen + NAD(P)H => 2 nitrate + NAD(P)+ + H+ | cytosol | - | FisN_3Lh522 and FisN_3Hh522 | -
NADH:oxygen oxidoreductase | NAD(P)H + H+ + dioxygen => NAD(P)+ + hydrogen peroxide | cytosol | - | (FisN_21Lh246 and FisN_21Hh246) or (FisN_UnNu054 and FisN_UnNu042) | -
D-xylose reductase | D-xylose + NAD(P)H + H+ => xylitol + NAD(P)+ | cytosol | - | FisN_5Lh037 and FisN_5Hh037 | -
2-alkenal reductase | an alk-2-enal + NAD(P)H + H+ => a 1-alkanal + NAD(P)+ | cytosol | - | (FisN_25Hh042 and FisN_25Lh042) or (FisN_8Hh259 and FisN_8Lh259) | -
RXN-14535 | a 1-alkanal + NADP+ <=> an alk-2-enal + NADPH + H+ | cytosol | - | FisN_25Hh042 and FisN_25Lh042 | -
reduced-riboflavin:NADP+ oxidoreductase | riboflavin + NAD(P)H + 2 H+ => reduced riboflavin + NAD(P)+ | cytosol | - | (FisN_1Hh387 and FisN_1Lh387) or (FisN_3Hh551 and FisN_3Lh551) | -
tRNA-dihydrouridine synthase 1 | NAD(P)H + H+ + a uracil16 in tRNA => a 5,6-dihydrouracil16 in tRNA + NAD(P)+ | cytosol | - | (FisN_8Lh096 and FisN_8Hh096) or (FisN_19Hh088 and FisN_19Lh088) or (FisN_16Hh050 and FisN_16Lh050) or (FisN_20Hh107 and FisN_20Lh107) or (FisN_8Lh336 and FisN_8Hh336) or (FisN_25Lh180 and FisN_25Hh180 and FisN_16Hh050 and FisN_16Lh050) or (FisN_2Lh466 and FisN_2Hh466) or (FisN_11Hh081 and FisN_11Lh081) | -
tRNA-dihydrouridine synthase 1 | a uracil17 in tRNA + NAD(P)H + H+ => NAD(P)+ + a 5,6-dihydrouracil17 in tRNA | cytosol | - | (FisN_8Lh096 and FisN_8Hh096) or (FisN_19Hh088 and FisN_19Lh088) or (FisN_16Hh050 and FisN_16Lh050) or (FisN_20Hh107 and FisN_20Lh107) or (FisN_8Lh336 and FisN_8Hh336) or (FisN_25Lh180 and FisN_25Hh180 and FisN_16Hh050 and FisN_16Lh050) or (FisN_2Lh466 and FisN_2Hh466) or (FisN_11Hh081 and FisN_11Lh081) | -
tRNA-dihydrouridine synthase 2 | a uracil20 in tRNA + NAD(P)H + H+ => a 5,6-dihydrouracil20 in tRNA + NAD(P)+ | cytosol | - | (FisN_5Hh232 and FisN_5Lh232) or (FisN_16Hh050 and FisN_16Lh050) | -
tRNA-dihydrouridine synthase 3 | a uracil47 in tRNA + NAD(P)H + H+ => a 5,6-dihydrouracil47 in tRNA + NAD(P)+ | cytosol | - | FisN_12Lu313 and FisN_12Hh152 | -
farnesyl-diphosphate farnesyltransferase | 2 (2E,6E)-farnesyl diphosphate + NAD(P)H + H+ => squalene + 2 diphosphate + NAD(P)+ | cytosol | - | (FisN_21Hh247 and FisN_21Lh247) or (FisN_5Lh450 and FisN_5Hh450) | -
dihydropteridine reductase | (6R)-L-erythro-6,7-dihydrobiopterin + NAD(P)H + H+ => (6R)-L-erythro-5,6,7,8-tetrahydrobiopterin + NAD(P)+ | cytosol | - | FisN_13Hh059 and FisN_13Lh059 | -
5,6,7,8-Tetrahydrobiopterin:NADP+ oxidoreductase | (6R)-L-erythro-5,6,7,8-tetrahydrobiopterin + 2 NADP+ <=> L-erythro-biopterin + 2 NADPH + 2 H+ | cytosol | - | FisN_1Hh655 and FisN_1Lh655 | -
biliverdin reductase / flavin reductase | biliverdin-IX β + NAD(P)H + H+ => bilirubin-IX β + NAD(P)+ | cytosol | - | FisN_3Hh551 and FisN_3Lh551 | -
chlorophyll(ide) b reductase | chlorophyll b2 + NAD(P)H => 71-hydroxychlorophyll a2 + NAD(P)+ | cytosol | - | (FisN_15Lh099) or (FisN_15Hh099) | -
pyrroline-5-carboxylate reductase | (3R,5S)-3-hydroxy-1-pyrroline-5-carboxylate + 2 H+ + NAD(P)H => trans-4-hydroxy-L-proline + NAD(P)+ | cytosol | - | (FisN_22Hh029 and FisN_22Lh029) or (FisN_1Hh469 and FisN_1Lh469) or (FisN_1Hh469 and FisN_13Hh352 and FisN_13Lh352 and FisN_1Lh469) or (FisN_13Hh352 and FisN_13Lh352) or (FisN_8Hh162 and FisN_8Lh162) | -
nitrite reductase (NADH) large subunit | 3 NADH + 5 H+ + nitrite => ammonium + 2 H2O + 3 NAD+ | cytosol | - | (FisN_UnNu032) or (FisN_30Lu136) | -
RXN-18092 | glutathione + glycyl-glycine => γ-L-glutamyl-glycylglycine + L-cysteinylglycine | cytosol | - | (FisN_16Lh143 and FisN_16Hh143) or (FisN_21Lh171 and FisN_21Hh171) | -
RXN-18402 | 2-(glutathion-S-yl)-hydroquinone + glutathione => hydroquinone + glutathione disulfide | cytosol | - | (FisN_2Lh176 and FisN_2Hh176) or (FisN_20Hh020 and FisN_20Hh053 and FisN_20Lh053 and FisN_20Lh020) | -
glutathione S-transferase | glutathione + 2,2-dichloroacetate => S-(2-chlorocarboxymethyl)-glutathione + chloride + H+ | cytosol | - | (FisN_2Lh229 and FisN_2Hh229) or (FisN_13Hu047) or (FisN_5Hu383) or (FisN_7Hh174 and FisN_7Lh174 and FisN_15Hh187 and FisN_15Lh187) or (FisN_14Lh163 and FisN_14Hh163) or (FisN_25Hh048 and FisN_25Lh048) or (FisN_10Lu348) or (FisN_12Hu180) or (FisN_13Hh207 and FisN_13Lh207) or (FisN_11Lh214 and FisN_3Hh316 and FisN_3Lh316 and FisN_11Hh214) or (FisN_4Lh231 and FisN_4Hh231) or (FisN_3Lh066 and FisN_3Hh066) or (FisN_7Hh174 and FisN_7Lh174) or (FisN_25Hh212 and FisN_25Lh212) or (FisN_15Hh187 and FisN_15Lh187) or (FisN_1Lh192 and FisN_1Hh192) or (FisN_20Lh101 and FisN_20Hh101) or (FisN_2Lh176 and FisN_2Hh176) or (FisN_17Hh058 and FisN_17Lh058) or (FisN_1Lh031 and FisN_1Hh031 and FisN_27Hu120) or (FisN_6Lh262 and FisN_6Hh262) | -
ATP phosphohydrolase (protein-secreting) | chloride [cytosol] + H2O [cytosol] + ATP [cytosol] => chloride [extracellular] + phosphate [cytosol] + H+ [cytosol] + ADP [cytosol] | several | - | (FisN_2Hh562 and FisN_2Lh562) or (FisN_3Hh277 and FisN_3Lh277) or (FisN_38Hh035 and FisN_38Lh035) or (FisN_12Lh294 and FisN_12Hh294) or (FisN_17Lh181 and FisN_23Hh101 and FisN_23Lh101 and FisN_17Hh181) or (FisN_16Lu274 and FisN_16Hu273 and FisN_16Lu275 and FisN_16Lh277 and FisN_16Hu272 and FisN_16Hh277) or (FisN_9Hh010 and FisN_9Lh010) or (FisN_8Lh006 and FisN_8Hh006) or (FisN_5Hh169) or (FisN_20Lh026 and FisN_20Hh026) or (FisN_23Lh202 and FisN_23Hh202) or (FisN_11Lh092 and FisN_11Hh092) or (FisN_22Lh128 and FisN_9Hh267 and FisN_9Lh267 and FisN_22Hh128) or (FisN_13Hh325 and FisN_13Lh325) or (FisN_11Lh214 and FisN_3Hh316 and FisN_3Lh316 and FisN_11Hh214) | -
ATP phosphohydrolase (channel-conductance-controlling) | chloride [cytosol] + ATP [cytosol] + H2O [cytosol] <=> chloride [extracellular] + ADP [cytosol] + phosphate [cytosol] + H+ [cytosol] | several | - | (FisN_38Hh035 and FisN_38Lh035) or (FisN_16Lu274 and FisN_16Hu273 and FisN_16Lu275 and FisN_16Lh277 and FisN_16Hu272 and FisN_16Hh277) or (FisN_5Hh169) | -
RXN-19612 | S-(2-chlorocarboxymethyl)-glutathione + H2O => chloride + glyoxylate + glutathione + H+ | cytosol | - | - | -
RXN-19629 | 2 glutathione + S-sulfo-L-cysteine => glutathione disulfide + L-cysteine + sulfite + H+ | cytosol | - | FisN_16Hh248 and FisN_16Lh248 | -
RXN-8315 | H+ + sulfite <=> hydrogensulfite | cytosol | - | - | -
peroxiredoxin 6, 1-Cys peroxiredoxin | 2 glutathione + an organic hydroperoxide => H2O + glutathione disulfide + an alcohol | cytosol | - | (FisN_2Lh592 and FisN_2Hh592) or (FisN_29Hh087 and FisN_29Lh087) or (FisN_2Lh484 and FisN_2Lu275 and FisN_2Hh251 and FisN_2Hh484 and FisN_2Lh251 and FisN_2Hu252) or (FisN_4Hh389 and FisN_4Lh389) or (FisN_2Lh484 and FisN_2Hh484) | -
RXN0-7010 | glutathione + 6-(glutathion-S-yl)-2-methylhydroquinone => toluquinol + glutathione disulfide | cytosol | - | (FisN_2Lh176 and FisN_2Hh176) or (FisN_20Hh020 and FisN_20Hh053 and FisN_20Lh053 and FisN_20Lh020) | -
rxn03702 | 2,3,5,6-tetrachlorohydroquinone + 2 glutathione => 2,3,6-trichlorohydroquinone + chloride + glutathione disulfide | cytosol | - | FisN_2Lh176 and FisN_2Hh176 | -
rxn03703 | 2,3,6-trichlorohydroquinone + 2 glutathione => 2,6-dichlorohydroquinone + chloride + glutathione disulfide + H+ | cytosol | - | FisN_2Lh176 and FisN_2Hh176 | -
glycine:NAD+ oxidoreductase (deaminating) | glyoxylate + ammonium + NADH + H+ => glycine + H2O + NAD+ | cytosol | - | FisN_7Hh243 and FisN_7Lh243 | -
glyoxylate/hydroxypyruvate reductase | glyoxylate + NADPH + H+ => NADP+ + glycolate | cytosol | - | (FisN_11Lh032 and FisN_11Hh032) or (FisN_18Hh190 and FisN_18Lh190) or (FisN_16Hu002) | -
RXN-21998 | L-kynurenine + glyoxylate => kynurenate + glycine + H2O + H+ | cytosol | - | (FisN_1Lh722 and FisN_1Hh722) or (FisN_34Lh035 and FisN_34Hh035) | -
RXN-21999 | 3-hydroxy-L-kynurenine + glyoxylate => xanthurenate + glycine + H2O | cytosol | - | (FisN_1Lh722 and FisN_1Hh722) or (FisN_34Lh035 and FisN_34Hh035) | -
ribonucleoside-diphosphate reductase beta chain | a ribonucleoside diphosphate + a reduced thioredoxin => a 2'-deoxyribonucleoside 5'-diphosphate + an oxidized thioredoxin + H2O | cytosol | - | (FisN_26Hh058 and FisN_26Lh058) or (FisN_2Hh595 and FisN_2Lh595) or (FisN_1Hh202 and FisN_1Lh202) or (FisN_31Lh043) or (FisN_31Hh043) | -
arsenite methyltransferase | 3 S-adenosyl-L-methionine + arsenic triglutathione + 3 a reduced thioredoxin => 3 H+ + 3 S-adenosyl-L-homocysteine + trimethylarsane + 3 glutathione + 3 an oxidized thioredoxin | cytosol | - | FisN_4Hh207 and FisN_4Lh207 | -
RXN-22327 | trimethylarsane + hydrogen peroxide => trimethylarsine oxide + H2O | cytosol | - | - | -
arsenite methyltransferase | S-adenosyl-L-methionine + arsenic triglutathione + a reduced thioredoxin + 2 H2O => S-adenosyl-L-homocysteine + methylarsonous acid + H+ + an oxidized thioredoxin + 3 glutathione | cytosol | - | FisN_4Hh207 and FisN_4Lh207 | -
RXN-22318 | methylarsonous acid <=> methylarsonite + 2 H+ | cytosol | - | - | -
arsenite methyltransferase | S-adenosyl-L-methionine + roxarsone (III)-glutathione complex + H2O + a reduced thioredoxin => S-adenosyl-L-homocysteine + 2 glutathione + methylroxarsone (III) + an oxidized thioredoxin | cytosol | - | FisN_4Hh207 and FisN_4Lh207 | -
RXN-22360 | 2 methylroxarsone (III) + dioxygen => 2 methylroxarsone (V) + 2 H+ | cytosol | - | - | -
arsenite methyltransferase | S-adenosyl-L-methionine + HAPA (III)-glutathione complex + H2O + a reduced thioredoxin => S-adenosyl-L-homocysteine + (3-amino-4-hydroxyphenyl)(methyl)arsinous acid + 2 glutathione + an oxidized thioredoxin + H+ | cytosol | - | FisN_4Hh207 and FisN_4Lh207 | -
RXN-22361 | 2 (3-amino-4-hydroxyphenyl)(methyl)arsinous acid + dioxygen => 2 (3-amino-4-hydroxyphenyl)(methyl)arsinate + 2 H+ | cytosol | - | - | -
peroxiredoxin 6, 1-Cys peroxiredoxin | a reduced thioredoxin + an organic hydroperoxide => an oxidized thioredoxin + H2O + an alcohol | cytosol | - | (FisN_2Lh592 and FisN_2Hh592) or (FisN_29Hh087 and FisN_29Lh087) or (FisN_2Lh484 and FisN_2Lu275 and FisN_2Hh251 and FisN_2Hh484 and FisN_2Lh251 and FisN_2Hu252) or (FisN_4Hh389 and FisN_4Lh389) or (FisN_2Lh484 and FisN_2Hh484) | -
peroxiredoxin 6, 1-Cys peroxiredoxin | a reduced thioredoxin + hydrogen peroxide => an oxidized thioredoxin + 2 H2O | cytosol | - | (FisN_2Lh592 and FisN_2Hh592) or (FisN_29Hh087 and FisN_29Lh087) or (FisN_2Lh484 and FisN_2Lu275 and FisN_2Hh251 and FisN_2Hh484 and FisN_2Lh251 and FisN_2Hu252) or (FisN_4Hh389 and FisN_4Lh389) or (FisN_2Lh484 and FisN_2Hh484) | -
peptide-methionine (S)-S-oxide reductase | a protein-L-methionine-(S)-S-oxide + a reduced thioredoxin => a [protein]-L-methionine + an oxidized thioredoxin + H2O | cytosol | - | (FisN_2Lh293 and FisN_2Hh293) or (FisN_3Hh147 and FisN_3Lh147) or (FisN_3Lh147 and FisN_3Hh147 and FisN_3Lh532 and FisN_2Hh293 and FisN_3Hh532 and FisN_2Lh293) or (FisN_22Lh049 and FisN_22Hh049) or (FisN_23Hu122) or (FisN_9Hh236 and FisN_9Lh236) or (FisN_1Hh596 and FisN_1Lh596) or (FisN_3Hh532 and FisN_3Lh532) | -
peroxiredoxin 6, 1-Cys peroxiredoxin | a reduced thioredoxin + hydrogen peroxide => an oxidized thioredoxin + 2 H2O | cytosol | - | (FisN_29Hh087 and FisN_29Lh087) or (FisN_2Lh592 and FisN_2Hh592) or (FisN_2Lh484 and FisN_2Lu275 and FisN_2Hh251 and FisN_2Hh484 and FisN_2Lh251 and FisN_2Hu252) or (FisN_4Hh389 and FisN_4Lh389) or (FisN_2Lh484 and FisN_2Hh484) | -
thiosulfate/3-mercaptopyruvate sulfurtransferase | thiosulfate + a reduced thioredoxin => an oxidized thioredoxin + sulfite + hydrogen sulfide + H+ | cytosol | - | (FisN_6Hh014) or (FisN_6Lh014) or (FisN_23Hu040) | -
acylglycerol lipase | a 1-acyl-sn-glycerol + H2O => glycerol + a fatty acid + H+ | cytosol | - | (FisN_5Lh338 and FisN_31Lh076 and FisN_5Hh338 and FisN_31Hh076) or (FisN_7Lh082 and FisN_16Hh096 and FisN_16Lh096 and FisN_7Hh082) or (FisN_20Hh085 and FisN_20Lh085) or (FisN_4Hh373 and FisN_4Lh373) or (FisN_25Hh022 and FisN_25Lh022) or (FisN_3Lh347 and FisN_3Hh347) or (FisN_31Lh076 and FisN_31Hh076) or (FisN_21Hh198 and FisN_21Lh198) or (FisN_27Lh125 and FisN_27Hh125) or (FisN_30Hh066 and FisN_30Lh066) | -
Glycerol:NADP+ 2-oxidoreductase | NADP+ + glycerol => H+ + dihydroxyacetone + NADPH | cytosol | - | FisN_2Lh160 and FisN_2Hh160 | -
platelet-activating factor acetylhydrolase | H2O + a 2-acetyl-1-alkyl-sn-glycero-3-phosphocholine => acetate + a 1-alkyl-2-lyso-sn-glycero-3-phosphocholine + H+ | cytosol | - | (FisN_5Lh502 and FisN_19Hh219 and FisN_19Lh219 and FisN_24Hh085 and FisN_2Lh461 and FisN_5Hh502 and FisN_2Hh461 and FisN_24Lh085) or (FisN_11Lh128 and FisN_11Hh128) or (FisN_3Lh187 and FisN_3Hh187) or (FisN_22Hu251) | -
4-Methylumbelliferyl-acetate acylhydrolase | 4-methylumbelliferyl acetate + H2O => H+ + acetate + 4-methylumbelliferone | cytosol | - | (FisN_12Lh049 and FisN_12Hh049) or (FisN_8Hh237 and FisN_8Lu279 and FisN_8Lh237) | -
exoribonuclease II | RNase II degradation substrate mRNA + H2O => a nucleoside 5'-monophosphate | cytosol | - | FisN_1Hh670 and FisN_1Lh670 | -
CCR4-NOT transcription complex subunit 6 | a mRNA with poly(A) tail + H2O => an mRNA + AMP | cytosol | - | (FisN_23Lh209 and FisN_23Hh209) or (FisN_11Lh215 and FisN_11Hh215) or (FisN_3Hh148 and FisN_3Lh148) or (FisN_3Lh344 and FisN_3Hh344) or (FisN_7Hh146 and FisN_7Lh146) or (FisN_6Hh418 and FisN_6Lh418) or (FisN_25Lh072 and FisN_25Hh072) or (FisN_30Lh017 and FisN_30Hh017) or (FisN_36Hh048 and FisN_36Lh048) or (FisN_5Hh290 and FisN_5Lh290) or (FisN_19Hh241 and FisN_19Lh241 and FisN_38Hh026 and FisN_38Lh026) or (FisN_35Lu024 and FisN_10Lh110 and FisN_10Hh110 and FisN_1Lu106) | -
palmitoyl-protein thioesterase | a palmitoylated protein + H2O => palmitate + a protein | cytosol | - | (FisN_4Lh504 and FisN_4Hh504) or (FisN_20Hh035 and FisN_20Lh035) or (FisN_30Hh004 and FisN_30Lh004) | -
carboxyl-terminal processing protease | a protein + H2O => 2 a peptide + 2 H+ | cytosol | - | (FisN_6Lh156 and FisN_6Hh156) or (FisN_4Lh021 and FisN_4Hh021) or (FisN_13Hh095 and FisN_13Lh095) or (FisN_22Hh139 and FisN_22Lh139) or (FisN_2Lh273 and FisN_2Hh273) or (FisN_1Hh222 and FisN_1Lh222) or (FisN_7Hh132 and FisN_7Lh132) or (FisN_29Lh122 and FisN_29Hh122) | -
serine protease Do | H2O + a protein => 2 a peptide + 2 H+ | cytosol | - | (FisN_19Lh113 and FisN_19Hh113) or (FisN_3Hu288) | -
3.4.21.92-RXN | H2O + a protein => 2 a peptide | cytosol | - | FisN_3Hu288 and FisN_13Lh084 and FisN_13Hh320 and FisN_3Lh287 and FisN_13Hh084 and FisN_3Hu290 and FisN_3Hh287 and FisN_13Lh320 and FisN_3Hu289 | -
3.4.21.92-RXN | H2O + a protein => 2 a peptide + 2 H+ | cytosol | - | (FisN_1Lh612 and FisN_1Hh612) or (FisN_23Lu119) | -
prolyl oligopeptidase | a protein + H2O => 2 a peptide + 2 H+ | cytosol | - | FisN_2Hh175 and FisN_2Lh175 | -
plasma kallikrein | a protein + H2O => 2 a peptide + 2 H+ | cytosol | - | (FisN_5Hh196) or (FisN_5Lh196) | -
3.4.21.92-RXN | a protein + H2O => 2 a peptide + 2 H+ | cytosol | - | FisN_26Lh086 and FisN_3Hh044 and FisN_14Lh133 and FisN_19Lh324 and FisN_23Lh009 and FisN_28Lh025 and FisN_9Hh013 and FisN_3Lh044 and FisN_28Lu053 and FisN_20Lh180 and FisN_9Lu022 and FisN_28Hu023 and FisN_28Hh025 and FisN_30Lu104 and FisN_26Hh086 and FisN_9Lh013 and FisN_9Hh011 and FisN_8Lh272 and FisN_8Hh272 and FisN_19Hh324 and FisN_23Hh009 and FisN_14Hh133 and FisN_9Lh011 and FisN_14Lh138 and FisN_20Hh180 and FisN_14Hh138 | -